Organism: Trichoderma guizhouense. Proteins placed by automatic annotation (unreviewed entries).

Other members. Genes: A0O28_0012800 (A0A1T3CAN1)

Pathway: pyridoxal 5'-phosphate salvage (cofactor metabolism) in Trichoderma guizhouense.
